Pectin degradation in Paenibacillus rhizovicinus

Class: Glycan metabolism. Proteins placed by automatic annotation (unreviewed entries).

Sub-pathway: 2-dehydro-3-deoxy-D-gluconate from pectin
Step 4 of 5: 5-dehydro-4-deoxy-D-glucuronate isomerase (EC 5.3.1.17). Genes: kduI (GZH47_23555, A0A6C0P4K5)
  5-dehydro-4-deoxy-D-glucuronate = 3-deoxy-D-glycero-2,5-hexodiulosonate [RHEA:23896]
